A KEGG organism pathway
Organism: Sinorhizobium sp. CCBAU 05631 (Prokaryotes > Bacteria > Alphaproteobacteria > Sinorhizobium)
The steps and any description are KEGG's general ones. This genome's genes are matched to them by orthology.

## Reaction sequence 1 (genes listed for only part of it)
Step 1: Sulfur-carrier protein => Adenylyl-[sulfur-carrier protein]. Reaction R07459. No gene is listed for this step.
Step 2: Adenylyl-[sulfur-carrier protein] => Thiocarboxy-[sulfur-carrier protein]. Reaction R07461. No gene is listed for this step.
Step 3: New starting compound: Glycine => Iminoglycine. Glycine + Oxygen <=> Iminoglycine + Hydrogen peroxide (R07463, EC 1.4.3.19). Catalysed by glycine oxidase: SS05631_b50660, SS05631_c25000.
Step 4: 1-Deoxy-D-xylulose 5-phosphate + Iminoglycine + Thiocarboxy-[sulfur-carrier protein] => 2-[(2R,5Z)-2-Carboxy-4-methylthiazol-5(2H)-ylidene]ethyl phosphate. 1-Deoxy-D-xylulose 5-phosphate + Iminoglycine + Thiocarboxy-[sulfur-carrier protein] <=> 2-[(2R,5Z)-2-Carboxy-4-methylthiazol-5(2H)-ylidene]ethyl phosphate + Sulfur-carrier protein + 2 H2O (R10247, EC 2.8.1.10). Catalysed by thiazole synthase: SS05631_b50640.
Step 5: 2-[(2R,5Z)-2-Carboxy-4-methylthiazol-5(2H)-ylidene]ethyl phosphate => 2-(2-Carboxy-4-methylthiazol-5-yl)ethyl phosphate. Reaction R09977. No gene is listed for this step.
Step 6: New starting compound: Aminoimidazole ribotide => 4-Amino-2-methyl-5-(phosphooxymethyl)pyrimidine. Aminoimidazole ribotide + S-Adenosyl-L-methionine <=> 4-Amino-2-methyl-5-(phosphooxymethyl)pyrimidine + 5'-Deoxyadenosine + L-Methionine + Formate + CO (R03472, EC 4.1.99.17). Catalysed by phosphomethylpyrimidine synthase: SS05631_b50670.
Step 7: 4-Amino-2-methyl-5-(phosphooxymethyl)pyrimidine => 4-Amino-5-hydroxymethyl-2-methylpyrimidine diphosphate. ATP + 4-Amino-2-methyl-5-(phosphooxymethyl)pyrimidine <=> ADP + 4-Amino-5-hydroxymethyl-2-methylpyrimidine diphosphate (R04509, EC 2.7.4.7). Catalysed by hydroxymethylpyrimidine/phosphomethylpyrimidine kinase: SS05631_b55400.
Step 8: 4-Amino-5-hydroxymethyl-2-methylpyrimidine diphosphate + 2-(2-Carboxy-4-methylthiazol-5-yl)ethyl phosphate => Thiamin monophosphate. 4-Amino-5-hydroxymethyl-2-methylpyrimidine diphosphate + 2-(2-Carboxy-4-methylthiazol-5-yl)ethyl phosphate <=> Thiamin monophosphate + Diphosphate + CO2 (R10712, EC 2.5.1.3). Catalysed by thiamine-phosphate pyrophosphorylase: SS05631_c32350, SS05631_b50630.
Step 9: Thiamin monophosphate => Thiamin diphosphate. Reaction R00617. No gene is listed for this step.

## Reaction sequence 2 (genes listed for only part of it)
Step 1: 5-(2-Hydroxyethyl)-4-methylthiazole => 4-Methyl-5-(2-phosphooxyethyl)thiazole. Reaction R04448. No gene is listed for this step.
Step 2: New starting compound: 4-Amino-5-hydroxymethyl-2-methylpyrimidine => 4-Amino-2-methyl-5-(phosphooxymethyl)pyrimidine. ATP + 4-Amino-5-hydroxymethyl-2-methylpyrimidine <=> ADP + 4-Amino-2-methyl-5-(phosphooxymethyl)pyrimidine (R03471, EC 2.7.1.49). Catalysed by hydroxymethylpyrimidine/phosphomethylpyrimidine kinase: SS05631_b55400.
Step 3: 4-Amino-2-methyl-5-(phosphooxymethyl)pyrimidine => 4-Amino-5-hydroxymethyl-2-methylpyrimidine diphosphate. Reaction R04509 (SS05631_b55400), as in step 7 of reaction sequence 1.
Step 4: 4-Amino-5-hydroxymethyl-2-methylpyrimidine diphosphate + 4-Methyl-5-(2-phosphooxyethyl)thiazole => Thiamin monophosphate. 4-Amino-5-hydroxymethyl-2-methylpyrimidine diphosphate + 4-Methyl-5-(2-phosphooxyethyl)thiazole <=> Diphosphate + Thiamin monophosphate (R03223, EC 2.5.1.3). Catalysed by thiamine-phosphate pyrophosphorylase: SS05631_c32350, SS05631_b50630.

## Further reactions
* Thiamine => Thiamin diphosphate. ATP + Thiamine <=> AMP + Thiamin diphosphate (R00619, EC 2.7.6.2). Catalysed by thiamine pyrophosphokinase: SS05631_c36660.
* Thiamin diphosphate => Thiamin triphosphate. Thiamin diphosphate + ADP <=> Thiamin triphosphate + AMP (R11319, EC 2.7.4.3). Catalysed by adenylate kinase: SS05631_c11490.
* D-Glyceraldehyde 3-phosphate + Pyruvate => 1-Deoxy-D-xylulose 5-phosphate. Pyruvate + D-Glyceraldehyde 3-phosphate <=> 1-Deoxy-D-xylulose 5-phosphate + CO2 (R05636, EC 2.2.1.7). Catalysed by 1-deoxy-D-xylulose-5-phosphate synthase: SS05631_c05900.
* [Enzyme]-cysteine + L-Cysteine => [Enzyme]-S-sulfanylcysteine. [Enzyme]-cysteine + L-Cysteine <=> [Enzyme]-S-sulfanylcysteine + L-Alanine (R07460, EC 2.8.1.7). Catalysed by cysteine desulfurase: SS05631_a45810, SS05631_c16170.

Name of this pathway: Thiamine metabolism - Sinorhizobium sp. CCBAU 05631
KEGG pathway sino00730
Class: Metabolism > Metabolism of cofactors and vitamins
